Organism: Paenibacillus lautus. Proteins placed by automatic annotation (unreviewed entries).

Sub-pathway: L-asparagine from L-aspartate (ammonia route)
Step 1 of 1: aspartate--ammonia ligase (EC 6.3.1.1). Genes: asnA (D5F53_15805, A0A385TNK5)
  L-aspartate + NH4(+) + ATP = L-asparagine + AMP + diphosphate + H(+) [RHEA:11372]

Pathway: L-asparagine biosynthesis (amino-acid biosynthesis) in Paenibacillus lautus.
